Glycolysis in Cryptococcus deuterogattii R265

Class: Carbohydrate degradation. Proteins placed by automatic annotation (unreviewed entries).

Sub-pathway: D-glyceraldehyde 3-phosphate and glycerone phosphate from D-glucose
Step 2 of 4: glucose-6-phosphate isomerase (EC 5.3.1.9). Genes: pgi (CNBG_5551, A0A095ESD5)
  alpha-D-glucose 6-phosphate = beta-D-fructose 6-phosphate [RHEA:11816]
Step 4 of 4: fructose-bisphosphate aldolase (EC 4.1.2.13). Genes: CNBG_3221 (A0A095EJH5)
  beta-D-fructose 1,6-bisphosphate = D-glyceraldehyde 3-phosphate + dihydroxyacetone phosphate [RHEA:14729]

Sub-pathway: pyruvate from D-glyceraldehyde 3-phosphate
Step 3 of 5: phosphoglycerate mutase (2,3-diphosphoglycerate-dependent) (EC 5.4.2.11); phosphoglycerate mutase (2,3-diphosphoglycerate-independent) (EC 5.4.2.12). Genes: CNBG_3753 (A0A095DB96)
  (2R)-2-phosphoglycerate = (2R)-3-phosphoglycerate [RHEA:15901]
Step 5 of 5: pyruvate kinase (EC 2.7.1.40). Genes: CNBG_3344 (A0A095D8Z3)
  pyruvate + ATP = phosphoenolpyruvate + ADP + H(+) [RHEA:18157]
